One subsystem of EMBL GEMs Treponema maltophilum ATCC 51939, a genome-scale metabolic model of Treponema maltophilum ATCC 51939: 4 reactions and 2 genes.
The model file names no subsystems; reactions are grouped by the subsystem or pathway that their identifiers have in BiGG, VMH, KEGG or MetaCyc, so a group may be only a fragment of its pathway.

1. Glyoxalate carboligase, EC 4.1.1.47
   2 Glyoxylate + H+ -> CO2 + 2 Hydroxy 3 oxopropanoate  (cytosol)

2. 2 hydroxy 3 oxopropionate reductase  NAD, EC 1.1.1, 1.1.1.60
   (R)-Glycerate + NAD+ <-> H+ + NADH + 2 Hydroxy 3 oxopropanoate  (cytosol)
   Genes: WP_016524820.1

3. Methyl cis aconitase
   2-Methylcitrate <-> Methylisocitrate  (cytosol)

4. Maltodextrin glucosidase  dextrin
   2 H2O + Dextrin -> 2 D-Glucose  (cytosol)
   Genes: WP_016525162.1

Genes: WP_016524820.1, WP_016525162.1

Subsystem: Carbohydrates and related molecules